A KEGG organism pathway
Organism: Contarinia nasturtii (swede midge) (Eukaryotes > Animals > Insects > Diptera)
Derived from the reference map by orthology, which does not show that the pathway is active here.

Genes:
mRpS2 (116349917): 28S ribosomal protein S2, mitochondrial [K02967]
mRpS5 (116346894): 28S ribosomal protein S5, mitochondrial [K02988]
mRpS6 (116341671): probable 28S ribosomal protein S6, mitochondrial [K02990]
mRpS7 (116341540): 28S ribosomal protein S7, mitochondrial [K02992]
mRpS9 (116339821): 28S ribosomal protein S9, mitochondrial [K02996]
mRpS10 (116348743): 28S ribosomal protein S10, mitochondrial [K02946]
mRpS11 (116344058): 28S ribosomal protein S11, mitochondrial [K02948]
116348024: 40S ribosomal protein S12, mitochondrial [K02950]
mRpS14 (116339435): 28S ribosomal protein S14, mitochondrial [K02954]
bonsai (116343535): 28S ribosomal protein S15, mitochondrial [K02956]
mRpS16 (116344730): probable 28S ribosomal protein S16, mitochondrial [K02959]
mRpS17 (116337447): 28S ribosomal protein S17, mitochondrial [K02961]
mRpS18C (116352372): 28S ribosomal protein S18c, mitochondrial [K02963]
mRpS18A (116349448): 39S ribosomal protein S18a, mitochondrial [K02963]
mRpS21 (116343021): 28S ribosomal protein S21, mitochondrial [K02970]
RpS2 (116338843): 40S ribosomal protein S2 [K02981]
RpS3 (116345467): 40S ribosomal protein S3 [K02985]
116344722: 40S ribosomal protein S3a-like [K02984]
116342354: 40S ribosomal protein S3a [K02984]
RpS4 (116339907): 40S ribosomal protein S4 isoform X1 [K02987]
RpS5a (116340166): 40S ribosomal protein S5 [K02989]
RpS6 (116349168): 40S ribosomal protein S6 [K02991]
RpS7 (116338148): 40S ribosomal protein S7 [K02993]
RpS8 (116349959): 40S ribosomal protein S8 [K02995]
116352584: 40S ribosomal protein S9 [K02997]
116347232: 40S ribosomal protein S9 [K02997]
RpS10b (116341075): 40S ribosomal protein S10b [K02947]
RpS11 (116346437): 40S ribosomal protein S11 [K02949]
RpS12 (116336716): 40S ribosomal protein S12 [K02951]
RpS13 (116347934): 40S ribosomal protein S13 [K02953]
116351158: 40S ribosomal protein S14 [K02955]
RpS15 (116343862): 40S ribosomal protein S15 [K02958]
116341910: 40S ribosomal protein S15Aa [K02957]
RpS17 (116336696): 40S ribosomal protein S17 [K02962]
RpS18 (116345371): 40S ribosomal protein S18 [K02964]
RpS19a (116350580): 40S ribosomal protein S19a [K02966]
RpS20 (116338724): 40S ribosomal protein S20 [K02969]
RpS21 (116341585): 40S ribosomal protein S21 [K02971]
RpS23 (116345403): 40S ribosomal protein S23 [K02973]
RpS24 (116345025): 40S ribosomal protein S24 [K02974]
RpS25 (116339472): 40S ribosomal protein S25 [K02975]
RpS26 (116341956): 40S ribosomal protein S26 [K02976]
RpS27 (116342367): 40S ribosomal protein S27 [K02978]
RpS27A (116340732): ubiquitin-40S ribosomal protein S27a [K02977]
RpS28b (116341937): 40S ribosomal protein S28 [K02979]
RpS29 (116346005): 40S ribosomal protein S29 [K02980]
RpS30 (116343289): uncharacterized protein LOC116343289 [K02983]
sta (116344098): 40S ribosomal protein SA [K02998]
mRpL1 (116338927): 39S ribosomal protein L1, mitochondrial [K02863]
mRpL2 (116339418): 39S ribosomal protein L2, mitochondrial [K02886]
mRpL3 (116343528): 39S ribosomal protein L3, mitochondrial [K02906]
mRpL4 (116340253): 39S ribosomal protein L4, mitochondrial [K02926]
mRpL12 (116345180): uncharacterized protein LOC116345180 [K02935]
mRpL9 (116338431): 39S ribosomal protein L9, mitochondrial [K02939]
mRpL10 (116344545): 39S ribosomal protein L10, mitochondrial [K02864]
mRpL11 (116344836): 39S ribosomal protein L11, mitochondrial [K02867]
mRpL13 (116340722): 39S ribosomal protein L13, mitochondrial [K02871]
mRpL14 (116342770): 39S ribosomal protein L14, mitochondrial [K02874]
mRpL15 (116344313): 39S ribosomal protein L15, mitochondrial [K02876]
mRpL16 (116350684): 39S ribosomal protein L16, mitochondrial [K02878]
mRpL17 (116350725): 39S ribosomal protein L17, mitochondrial [K02879]
mRpL18 (116342333): 39S ribosomal protein L18, mitochondrial [K02881]
mRpL19 (116343174): 39S ribosomal protein L19, mitochondrial [K02884]
mRpL20 (116348830): 39S ribosomal protein L20, mitochondrial [K02887]
mRpL21 (116346346): 39S ribosomal protein L21, mitochondrial [K02888]
mRpL22 (116349285): 39S ribosomal protein L22, mitochondrial [K02890]
mRpL23 (116345384): 39S ribosomal protein L23, mitochondrial [K02892]
mRpL24 (116344056): probable 39S ribosomal protein L24, mitochondrial [K02895]
mRpL27 (116346354): uncharacterized protein LOC116346354 [K02899]
mRpL28 (116347687): 39S ribosomal protein L28, mitochondrial isoform X1 [K02902]
mRpL30 (116349885): uncharacterized protein LOC116349885 [K02907]
mRpL32 (116347155): 39S ribosomal protein L32, mitochondrial [K02911]
mRpL33 (116344660): 39S ribosomal protein L33, mitochondrial [K02913]
mRpL34 (116339442): 39S ribosomal protein L34, mitochondrial [K02914]
mRpL35 (116336769): 39S ribosomal protein L35, mitochondrial [K02916]
mRpL36 (116348456): uncharacterized protein LOC116348456 [K02919]
RpL3 (116344449): 60S ribosomal protein L3 [K02925]
RpL4 (116351152): 60S ribosomal protein L4 [K02930]
RpL5 (116338085): 60S ribosomal protein L5 [K02932]
RpL6 (116349919): 60S ribosomal protein L6 [K02934]
RpL7 (116340635): 60S ribosomal protein L7 [K02937]
RpL7-like (116341003): 60S ribosomal protein L7-4 [K02937]
RpL7A (116342169): 60S ribosomal protein L7a [K02936]
RpL8 (116337556): 60S ribosomal protein L8 [K02938]
RpL9 (116344838): 60S ribosomal protein L9 [K02940]
RpL10 (116346812): 60S ribosomal protein L10 [K02866]
RpL10Ab (116340259): 60S ribosomal protein L10a [K02865]
RpL11 (116347012): 60S ribosomal protein L11 [K02868]
RpL12 (116342980): 60S ribosomal protein L12 [K02870]
RpL13 (116344465): 60S ribosomal protein L13 [K02873]
RpL13A (116339740): 60S ribosomal protein L13a [K02872]
RpL14 (116336679): 60S ribosomal protein L14 [K02875]
RpL15 (116339010): 60S ribosomal protein L15 [K02877]
116339761: 60S ribosomal protein L17 [K02880]
116348185: 60S ribosomal protein L17-like [K02880]
RpL18 (116346003): 60S ribosomal protein L18 [K02883]
RpL18A (116345181): 60S ribosomal protein L18a [K02882]
RpL19 (116352556): 60S ribosomal protein L19 [K02885]
RpL21 (116348100): 60S ribosomal protein L21 [K02889]
RpL23 (116337419): 60S ribosomal protein L23 [K02894]
RpL23A (116344044): 60S ribosomal protein L23a [K02893]
RpL24 (116346330): 60S ribosomal protein L24 [K02896]
116349935: probable ribosome biogenesis protein RLP24 [K02896]
116349952: probable ribosome biogenesis protein RLP24 [K02896]
RpL26 (116337939): 60S ribosomal protein L26 [K02898]
RpL27 (116351885): 60S ribosomal protein L27 [K02901]
116345072: 60S ribosomal protein L27a-like [K02900]
116348105: 60S ribosomal protein L27a-like [K02900]
116348107: LOW QUALITY PROTEIN: 60S ribosomal protein L27a-like [K02900]
RpL28 (116338708): 60S ribosomal protein L28 [K02903]
RpL29 (116337623): 60S ribosomal protein L29 [K02905]
RpL30 (116349875): 60S ribosomal protein L30 [K02908]
RpL31 (116352298): 60S ribosomal protein L31 [K02910]
RpL32 (116350954): 60S ribosomal protein L32 [K02912]
116345326: 60S ribosomal protein L34-like [K02915]
RpL35 (116343828): 60S ribosomal protein L35 [K02918]
RpL35A (116338506): 60S ribosomal protein L35a [K02917]
RpL36 (116349088): 60S ribosomal protein L36 [K02920]
116343829: probable 60S ribosomal protein L37-A [K02922]
116346281: probable 60S ribosomal protein L37-A [K02922]
RpL37A (116341460): 60S ribosomal protein L37a [K02921]
RpL38 (116352120): 60S ribosomal protein L38 [K02923]
RpL39 (116349122): 60S ribosomal protein L39 [K02924]
RpL40 (116340465): ubiquitin-60S ribosomal protein L40 [K02927]
116347651: ubiquitin-60S ribosomal protein L40-like [K02927]
RpL36A (116338314): 60S ribosomal protein L44 [K02929]
RpLP0 (116349785): 60S acidic ribosomal protein P0 [K02941]
RpLP1 (116341554): 60S acidic ribosomal protein P1 [K02942]
RpLP2 (116342517): 60S acidic ribosomal protein P2 [K02943]
116340383: 5S ribosomal RNA [K01981]

The pathway described above: Ribosome - Contarinia nasturtii (swede midge)
KEGG pathway cns03010
Class: Genetic Information Processing > Translation
